Nucleotide interconversion in Lysinibacillus sphaericus OT4b25
Subsystem of AGORA2 Lysinibacillus sphaericus OT4b25, a genome-scale metabolic model of Lysinibacillus sphaericus OT4b25, version 2.01. It holds 58 reactions and 37 genes.
Reactions are grouped by the subsystem they have in other AGORA2 strains.

- 2,3-cyclic UMP(1-) + H2O → 3-UMP(2-) + H+ in the cytoplasm. 2,3-Cyclic UMP 3-nucleotidohydrolase (EC 3.1.4.16), encoded by Lysinibacillus_sphaericus_OT4b25__.RAST.CDS.3964 or Lysinibacillus_sphaericus_OT4b25__.RAST.CDS.1025. MetaNetX MNXR34.
- 2,3-Cyclic CMP + H2O → 3-cmp + H+ in the cytoplasm. 2,3-Cyclic CMP 3-nucleotidohydrolase (EC 3.1.4.16), encoded by Lysinibacillus_sphaericus_OT4b25__.RAST.CDS.3964 or Lysinibacillus_sphaericus_OT4b25__.RAST.CDS.1025. MetaNetX MNXR35.
- 2,3-Cyclic AMP + H2O → 3-AMP(2-) + H+ in the cytoplasm. 2,3-Cyclic AMP 3-nucleotidohydrolase (EC 3.1.4.16), encoded by Lysinibacillus_sphaericus_OT4b25__.RAST.CDS.1025 or Lysinibacillus_sphaericus_OT4b25__.RAST.CDS.3964. MetaNetX MNXR36.
- 2,3-Cyclic GMP + H2O → 3-GMP + H+ in the cytoplasm. 2,3-Cyclic GMP 3-nucleotidohydrolase (EC 3.1.4.16), encoded by Lysinibacillus_sphaericus_OT4b25__.RAST.CDS.3964 or Lysinibacillus_sphaericus_OT4b25__.RAST.CDS.1025. MetaNetX MNXR37.
- AMP + ATP ⇌ 2 ADP in the cytoplasm. Adenylate Kinase (EC 2.7.4.3), encoded by Lysinibacillus_sphaericus_OT4b25__.RAST.CDS.773. Rhea 12976; KEGG R00127; MetaNetX MNXR95450.
- ATP → 3,5-cyclic AMP(1-) + Diphosphate in the cytoplasm. Adenylate Cyclase (EC 4.6.1.1), encoded by Lysinibacillus_sphaericus_OT4b25__.RAST.CDS.4627 or Lysinibacillus_sphaericus_OT4b25__.RAST.CDS.4627. Rhea 15392; KEGG R00089; MetaNetX MNXR95444.
- ADPribose + H2O → AMP + 2 H+ + alpha-D-Ribose 5-phosphate in the cytoplasm. ADPribose Diphosphatase (EC 3.6.1.13), encoded by Lysinibacillus_sphaericus_OT4b25__.RAST.CDS.4155 or Lysinibacillus_sphaericus_OT4b25__.RAST.CDS.396. MetaNetX MNXR95480.
- 5-adenylyl sulfate(2-) + ATP → ADP + H+ + Phosphoadenosine phosphosulfate in the cytoplasm. Adenylyl-Sulfate Kinase (EC 2.7.1.25), encoded by Lysinibacillus_sphaericus_OT4b25__.RAST.CDS.1560. Rhea 24155; KEGG R00509; MetaNetX MNXR95159.
- H2O + adenosine 3,5-bismonophosphate(4-) → AMP + phosphate in the cytoplasm. 3, 5-Bisphosphate Nucleotidase (EC 3.1.3.7, 3.1.3.97), no gene assigned. Rhea 10043; KEGG R00188; MetaNetX MNXR96321.
- ATP + Cytidine → ADP + CMP + H+ in the cytoplasm. ATPcytidine 5-Phosphotransferase (EC 2.7.1.213, 2.7.1.48), encoded by Lysinibacillus_sphaericus_OT4b25__.RAST.CDS.2005. Rhea 24677; KEGG R00513; MetaNetX MNXR97041.
- Cytidine + GTP → CMP + GDP + H+ in the cytoplasm. cytidine kinase (GTP) (EC 2.7.1.213, 2.7.1.48), encoded by Lysinibacillus_sphaericus_OT4b25__.RAST.CDS.2005. Rhea 28165; KEGG R00517; MetaNetX MNXR97042.
- ATP + CMP ⇌ ADP + CDP in the cytoplasm. Cytidylate Kinase (CMP) (EC 2.7.4.14, 2.7.4.25), encoded by Lysinibacillus_sphaericus_OT4b25__.RAST.CDS.3937. Rhea 11603; KEGG R00512; MetaNetX MNXR97047.
- ATP + CDP ⇌ ADP + CTP in the cytoplasm. Nucleoside-Diphosphate Kinase (ATP:CDP) (EC 2.7.4.6), encoded by Lysinibacillus_sphaericus_OT4b25__.RAST.CDS.3924 or Lysinibacillus_sphaericus_OT4b25__.RAST.CDS.3905. Rhea 25240; KEGG R00570; MetaNetX MNXR101936.
- CDP + Reduced thioredoxin → dCDP + H2O + Oxidized thioredoxin in the cytoplasm. Ribonucleoside-Diphosphate Reductase (CDP) (EC 1.17.4.1), encoded by Lysinibacillus_sphaericus_OT4b25__.RAST.CDS.4013 and Lysinibacillus_sphaericus_OT4b25__.RAST.CDS.4012 and Lysinibacillus_sphaericus_OT4b25__.RAST.CDS.4014. KEGG R02024; MetaNetX MNXR104064.
- ATP + dCMP ⇌ ADP + dCDP in the cytoplasm. Cytidylate Kinase (dCMP) (EC 2.7.4.13, 2.7.4.14, 2.7.4.25), encoded by Lysinibacillus_sphaericus_OT4b25__.RAST.CDS.3937. Rhea 25097; KEGG R01665; MetaNetX MNXR97053.
- ATP + dCDP ⇌ ADP + dCTP in the cytoplasm. Nucleoside-Diphosphate Kinase (ATP:dCDP) (EC 2.7.4.6), encoded by Lysinibacillus_sphaericus_OT4b25__.RAST.CDS.3924 or Lysinibacillus_sphaericus_OT4b25__.RAST.CDS.3905. Rhea 27681; KEGG R02326; MetaNetX MNXR101939.
- ATP + Deoxyuridine → ADP + dUMP + H+ in the cytoplasm. Deoxyuridine Kinase (ATP:Deoxyuridine) (EC 2.7.1.145, 2.7.1.21), encoded by Lysinibacillus_sphaericus_OT4b25__.RAST.CDS.128. Rhea 28209; KEGG R02099; MetaNetX MNXR97817.
- dUMP + 5,10-Methylenetetrahydrofolate → 7,8-Dihydrofolate + dTMP in the cytoplasm. Thymidylate Synthase (EC 2.1.1.45), encoded by Lysinibacillus_sphaericus_OT4b25__.RAST.CDS.3178. KEGG R02101; MetaNetX MNXR104889.
- ATP + dTMP → ADP + dTDP in the cytoplasm. DTMP Kinase (EC 2.7.4.12, 2.7.4.13, 2.7.4.9), encoded by Lysinibacillus_sphaericus_OT4b25__.RAST.CDS.542. Rhea 13520; KEGG R02094; MetaNetX MNXR97804.
- ATP + dTDP ⇌ ADP + dTTP in the cytoplasm. Nucleoside-Diphosphate Kinase (ATP:dTDP) (EC 2.7.4.6), encoded by Lysinibacillus_sphaericus_OT4b25__.RAST.CDS.3924 or Lysinibacillus_sphaericus_OT4b25__.RAST.CDS.3905. Rhea 27685; KEGG R02093; MetaNetX MNXR101937.
- Deoxyuridine + phosphate ⇌ 2-Deoxy-D-ribose 1-phosphate + uracil in the cytoplasm. Deoxyuridine Phosphorylase (EC 2.4.2.1, 2.4.2.2, 2.4.2.3, 2.4.2.4), encoded by Lysinibacillus_sphaericus_OT4b25__.RAST.CDS.4098 or Lysinibacillus_sphaericus_OT4b25__.RAST.CDS.3301 or Lysinibacillus_sphaericus_OT4b25__.RAST.CDS.3135 or Lysinibacillus_sphaericus_OT4b25__.RAST.CDS.4150. Rhea 22827; KEGG R02484; MetaNetX MNXR97818.
- H2O + Inosine → Hypoxanthine + D-ribose in the cytoplasm. Inosine hydrolase (EC 3.2.2.8), encoded by Lysinibacillus_sphaericus_OT4b25__.RAST.CDS.3003. MetaNetX MNXR69281.
- ATP + GDP ⇌ ADP + GTP in the cytoplasm. Nucleoside-Diphosphate Kinase (ATP:GDP) (EC 2.7.4.6), encoded by Lysinibacillus_sphaericus_OT4b25__.RAST.CDS.3924 or Lysinibacillus_sphaericus_OT4b25__.RAST.CDS.3905. Rhea 27689; KEGG R00330; MetaNetX MNXR96119.
- ATP + UDP ⇌ ADP + UTP in the cytoplasm. Nucleoside-Diphosphate Kinase (ATP:UDP) (EC 2.7.4.6), encoded by Lysinibacillus_sphaericus_OT4b25__.RAST.CDS.3905 or Lysinibacillus_sphaericus_OT4b25__.RAST.CDS.3924. Rhea 25101; KEGG R00156; MetaNetX MNXR101935.
- ATP + Ammonium + UTP → ADP + CTP + 2 H+ + phosphate in the cytoplasm. CTP Synthase (NH3) (EC 6.3.4.2), encoded by Lysinibacillus_sphaericus_OT4b25__.RAST.CDS.144. Rhea 16600; KEGG R00571; MetaNetX MNXR96944.
- Cytidine + UTP → CMP + H+ + UDP in the cytoplasm. UTPcytidine 5-phosphotransferase (EC 2.7.1.48), encoded by Lysinibacillus_sphaericus_OT4b25__.RAST.CDS.2005. MetaNetX MNXR73672.
- AMP + H2O → Adenosine + phosphate in the cytoplasm. 5-Nucleotidase (AMP) (EC 3.1.3.5), encoded by Lysinibacillus_sphaericus_OT4b25__.RAST.CDS.2830 or Lysinibacillus_sphaericus_OT4b25__.RAST.CDS.3872. Rhea 29378; KEGG R00183; MetaNetX MNXR102037.
- Adenosine + phosphate ⇌ Adenine + alpha-D-Ribose 1-phosphate in the cytoplasm. Purine-Nucleoside Phosphorylase (Adenosine) (EC 2.4.2.1), encoded by Lysinibacillus_sphaericus_OT4b25__.RAST.CDS.3135 or Lysinibacillus_sphaericus_OT4b25__.RAST.CDS.3301 or Lysinibacillus_sphaericus_OT4b25__.RAST.CDS.4098. Rhea 27645; KEGG R01561; MetaNetX MNXR103343.
- Adenine + H2O + H+ → Hypoxanthine + Ammonium in the cytoplasm. adenine deaminase (EC 3.5.4.2), encoded by Lysinibacillus_sphaericus_OT4b25__.RAST.CDS.2510 or Lysinibacillus_sphaericus_OT4b25__.RAST.CDS.1185. Rhea 23691; KEGG R01244; MetaNetX MNXR95443.
- phosphate + xanthosine ⇌ alpha-D-Ribose 1-phosphate + Xanthine in the cytoplasm. Purine-Nucleoside Phosphorylase (Xanthosine) (EC 2.4.2.-, 2.4.2.1), encoded by Lysinibacillus_sphaericus_OT4b25__.RAST.CDS.3301 or Lysinibacillus_sphaericus_OT4b25__.RAST.CDS.3135 or Lysinibacillus_sphaericus_OT4b25__.RAST.CDS.4098. Rhea 27641; KEGG R02297; MetaNetX MNXR103349.
- ADP + Reduced thioredoxin → dADP + H2O + Oxidized thioredoxin in the cytoplasm. Ribonucleoside-Diphosphate Reductase (ADP) (EC 1.17.4.1), encoded by Lysinibacillus_sphaericus_OT4b25__.RAST.CDS.4013 and Lysinibacillus_sphaericus_OT4b25__.RAST.CDS.4012 and Lysinibacillus_sphaericus_OT4b25__.RAST.CDS.4014. KEGG R02017; MetaNetX MNXR104060.
- dATP + GMP ⇌ dADP + GDP in the cytoplasm. guanylate kinase (GMPdATP) (EC 2.7.4.8), encoded by Lysinibacillus_sphaericus_OT4b25__.RAST.CDS.4374 or Lysinibacillus_sphaericus_OT4b25__.RAST.CDS.1717. MetaNetX MNXR69139.
- ATP + dADP ⇌ ADP + dATP in the cytoplasm. Nucleoside-Diphosphate Kinase (ATP:dADP) (EC 2.7.4.6), encoded by Lysinibacillus_sphaericus_OT4b25__.RAST.CDS.3924 or Lysinibacillus_sphaericus_OT4b25__.RAST.CDS.3905. Rhea 27677; KEGG R01137; MetaNetX MNXR101940.
- ATP + dAMP(2-) ⇌ ADP + dADP in the cytoplasm. ATP:AMP Phosphotransferase Ec:2.7.4.11, encoded by Lysinibacillus_sphaericus_OT4b25__.RAST.CDS.773. MetaNetX MNXR68634.
- GDP + Reduced thioredoxin → dGDP + H2O + Oxidized thioredoxin in the cytoplasm. Ribonucleoside-Diphosphate Reductase (GDP) (EC 1.17.4.1), encoded by Lysinibacillus_sphaericus_OT4b25__.RAST.CDS.4012 and Lysinibacillus_sphaericus_OT4b25__.RAST.CDS.4013 and Lysinibacillus_sphaericus_OT4b25__.RAST.CDS.4014. KEGG R02019; MetaNetX MNXR104062.
- ATP + dGMP ⇌ ADP + dGDP in the cytoplasm. Deoxyguanylate Kinase (dGMP:ATP) (EC 2.7.4.12, 2.7.4.13, 2.7.4.8), encoded by Lysinibacillus_sphaericus_OT4b25__.RAST.CDS.1717 or Lysinibacillus_sphaericus_OT4b25__.RAST.CDS.4374. Rhea 12700; KEGG R02090; MetaNetX MNXR97320.
- ATP + dGDP ⇌ ADP + dGTP in the cytoplasm. Nucleoside-Diphosphate Kinase (ATP:dGDP) (EC 2.7.4.6), encoded by Lysinibacillus_sphaericus_OT4b25__.RAST.CDS.3924 or Lysinibacillus_sphaericus_OT4b25__.RAST.CDS.3905. Rhea 27693; KEGG R01857; MetaNetX MNXR96118.
- dGTP + H2O → Deoxyguanosine + triphosphate(5-) in the cytoplasm. Nucleoside triphosphate tripolyhydrolase (EC 3.1.5.1), encoded by Lysinibacillus_sphaericus_OT4b25__.RAST.CDS.3205 or Lysinibacillus_sphaericus_OT4b25__.RAST.CDS.172. MetaNetX MNXR69563.
- ATP + Deoxyguanosine → ADP + dGMP + H+ in the cytoplasm. ATP:Deoxyguanosine 5-Phosphotransferase (EC 2.7.1.113), encoded by Lysinibacillus_sphaericus_OT4b25__.RAST.CDS.555 and Lysinibacillus_sphaericus_OT4b25__.RAST.CDS.556. MetaNetX MNXR1527.
- dGMP + H2O → Deoxyguanosine + phosphate in the cytoplasm. 5-Nucleotidase (dGMP) (EC 3.1.3.5, 3.1.3.89), encoded by Lysinibacillus_sphaericus_OT4b25__.RAST.CDS.3872 or Lysinibacillus_sphaericus_OT4b25__.RAST.CDS.2830. Rhea 29382; KEGG R01968; MetaNetX MNXR102038.
- AMP + triphosphate(5-) ⇌ ADP + Diphosphate in the cytoplasm. adenylate kinase (Inorganic triphosphate) (EC 2.7.4.3), encoded by Lysinibacillus_sphaericus_OT4b25__.RAST.CDS.773. MetaNetX MNXR480.
- Reduced thioredoxin + UDP → dUDP + H2O + Oxidized thioredoxin in the cytoplasm. Ribonucleoside-Diphosphate Reductase (UDP) (EC 1.17.4.1), encoded by Lysinibacillus_sphaericus_OT4b25__.RAST.CDS.4012 and Lysinibacillus_sphaericus_OT4b25__.RAST.CDS.4013 and Lysinibacillus_sphaericus_OT4b25__.RAST.CDS.4014. KEGG R02018; MetaNetX MNXR104066.
- ATP + dUDP ⇌ ADP + dUTP in the cytoplasm. Nucleoside-Diphosphate Kinase (ATP:dUDP) (EC 2.7.4.6), encoded by Lysinibacillus_sphaericus_OT4b25__.RAST.CDS.3924 or Lysinibacillus_sphaericus_OT4b25__.RAST.CDS.3905. Rhea 28585; KEGG R02331; MetaNetX MNXR101938.
- ATP + Thymidine → ADP + dTMP + H+ in the cytoplasm. Thymidine Kinase (ATP:Thymidine) (EC 2.7.1.145, 2.7.1.21), encoded by Lysinibacillus_sphaericus_OT4b25__.RAST.CDS.128. KEGG R01567; MetaNetX MNXR104885.
- ATP + UMP → ADP + UDP in the cytoplasm. uridylate kinase (UMP) (EC 2.7.4.22), no gene assigned.
- L-aspartate + GTP + IMP → N6-(1,2-Dicarboxyethyl)-AMP + GDP + 2 H+ + phosphate in the cytoplasm. Adenylosuccinate Synthase (EC 6.3.4.4), encoded by Lysinibacillus_sphaericus_OT4b25__.RAST.CDS.602. Rhea 15756; KEGG R01135; MetaNetX MNXR95495.
- Cytidine + ITP(3-) → CMP + H+ + IDP(3-) in the cytoplasm. ITPcytidine 5-phosphotransferase (EC 2.7.4.14), encoded by Lysinibacillus_sphaericus_OT4b25__.RAST.CDS.3937. MetaNetX MNXR73711.
- ATP + IDP(3-) ⇌ ADP + ITP(3-) in the cytoplasm. Nucleoside-Diphosphate Kinase (ATP:IDP) (EC 2.7.4.6), encoded by Lysinibacillus_sphaericus_OT4b25__.RAST.CDS.3905 or Lysinibacillus_sphaericus_OT4b25__.RAST.CDS.3924. Rhea 30350; KEGG R00722; MetaNetX MNXR101941.
- ATP + 2-deoxyadenosine → ADP + dAMP(2-) + H+ in the cytoplasm. Deoxyadenosine Kinase (EC 2.7.1.145, 2.7.1.74, 2.7.1.76), encoded by Lysinibacillus_sphaericus_OT4b25__.RAST.CDS.555 and Lysinibacillus_sphaericus_OT4b25__.RAST.CDS.556. Rhea 23455; KEGG R02089; MetaNetX MNXR97079.
- dAMP(2-) + H2O → 2-deoxyadenosine + phosphate in the cytoplasm. 5-Nucleotidase (dAMP) (EC 3.1.3.5, 3.1.3.89), encoded by Lysinibacillus_sphaericus_OT4b25__.RAST.CDS.3872 or Lysinibacillus_sphaericus_OT4b25__.RAST.CDS.2830. Rhea 29374; KEGG R02088; MetaNetX MNXR102036.
- ATP + GMP ⇌ ADP + GDP in the cytoplasm. Guanylate Kinase (GMP:ATP) (EC 2.7.4.8), encoded by Lysinibacillus_sphaericus_OT4b25__.RAST.CDS.4374 or Lysinibacillus_sphaericus_OT4b25__.RAST.CDS.1717. Rhea 20783; KEGG R00332; MetaNetX MNXR100144.
- GMP + 2 H+ + NADPH → IMP + NADP+ + Ammonium in the cytoplasm. GMP Reductase (EC 1.7.1.7), encoded by Lysinibacillus_sphaericus_OT4b25__.RAST.CDS.672. Rhea 17188; KEGG R01134; MetaNetX MNXR100382.
- H2O + IMP + NAD+ → H+ + NADH + Xanthosine 5-phosphate in the cytoplasm. IMP Dehydrogenase (EC 1.1.1.205), encoded by Lysinibacillus_sphaericus_OT4b25__.RAST.CDS.569. Rhea 11711; KEGG R01130; MetaNetX MNXR100830.
- ATP + L-glutamine + H2O + Xanthosine 5-phosphate → AMP + L-glutamate + GMP + 2 H+ + Diphosphate in the cytoplasm. GMP Synthase (EC 6.3.5.2), encoded by Lysinibacillus_sphaericus_OT4b25__.RAST.CDS.1167. Rhea 11683; KEGG R01231; MetaNetX MNXR100384.
- GMP + H2O → Guanosine + phosphate in the cytoplasm. 5-Nucleotidase (GMP) (EC 3.1.3.5), encoded by Lysinibacillus_sphaericus_OT4b25__.RAST.CDS.2830 or Lysinibacillus_sphaericus_OT4b25__.RAST.CDS.3872. Rhea 27717; KEGG R01227; MetaNetX MNXR100381.
- Guanosine + H2O → Guanine + D-ribose in the cytoplasm. Guanosine ribohydrolase (EC 3.2.2.1), encoded by Lysinibacillus_sphaericus_OT4b25__.RAST.CDS.3003. MetaNetX MNXR69180.
- H2O + Xanthosine 5-phosphate → phosphate + xanthosine in the cytoplasm. 5-Nucleotidase (XMP) (EC 3.1.3.5), encoded by Lysinibacillus_sphaericus_OT4b25__.RAST.CDS.3872 or Lysinibacillus_sphaericus_OT4b25__.RAST.CDS.2830. Rhea 28533; KEGG R02719; MetaNetX MNXR102029.
- H2O + xanthosine → D-ribose + Xanthine in the cytoplasm. Xanthosine hydrolase (EC 3.2.2.8), encoded by Lysinibacillus_sphaericus_OT4b25__.RAST.CDS.3003. MetaNetX MNXR70077.